Shigellosis - Photorhabdus thracensis
KEGG pathway ptt05131
Organism: Photorhabdus thracensis (Prokaryotes > Bacteria > Enterobacteria > Photorhabdus)
Genes are placed on KEGG's reference pathway by orthology. The organism may not use every step.
Class: Human Diseases > Infectious disease: bacterial

Shigellosis, or bacillary dysentery, is an intestinal infection caused by Shigella, a genus of enterobacteria. Shigella are potential food-borne pathogens that are capable of colonizing the intestinal epithelium by exploiting epithelial-cell functions and circumventing the host innate immune response. During basolateral entry into the host-cell cytoplasm, Shigella deliver a subset of effectors into the host cells through the type III secretion system. The effectors induce membrane ruffling through the stimulation of the Rac1-WAVE-Arp2/3 pathway, enabling bacterial entry into the epithelial cells. During multiplication within the cells, Shigella secrete another subset of effectors. VirG induces actin polymerization at one pole of the bacteria, allowing the bacteria to spread intracellularly and to infect adjacent cells. OspF, OspG and IpaH(9.8) downregulate the production of proinflammatory cytokines such as IL-8, helping bacteria circumvent the innate immune response.

Genes:
- VY86_21180: flagellin [K02406]
- VY86_02375: type III export protein pscF [K03221]
- VY86_09275: hypothetical protein [K07345]
- VY86_11110: hypothetical protein [K07345]
- VY86_12470: hypothetical protein [K07345]
- VY86_12490: hypothetical protein [K07345]
- VY86_20205: fimbrial protein [K07345]
- VY86_20220: fimbria adhesin protein [K07345]
